Organism: Pisum sativum
Source: MapMan bin assignment (PLAZA 5.0)

Genes assigned to this bin (2):
- Psat5g187680
- Psat2g021160

MapMan bin: Lipid metabolism > lipid trafficking > endoplasmic reticulum-plastid lipid transfer > TGD lipid importer complex > substrate binding component TGD2
Identifier: 5.8.2.2.2
Parent bin: Lipid metabolism > lipid trafficking > endoplasmic reticulum-plastid lipid transfer > TGD lipid importer complex
